Organism: Chlorocebus sabaeus
Source: Rat Genome Database Pathway Ontology annotations
Evidence codes: ISO sequence orthology

Genes annotated directly (18):
- ACAT2 (acetyl-CoA acetyltransferase 2): ISO from SMPDB; ISO PMID:16876788
- CYP51A1 (cytochrome P450 family 51 subfamily A member 1): ISO from SMPDB; ISO PMID:12668600; ISO PMID:7581240
- DHCR24 (24-dehydrocholesterol reductase): ISO from SMPDB; ISO PMID:12668600
- DHCR7 (7-dehydrocholesterol reductase): ISO PMID:12668600; ISO PMID:9831636
- EBP (EBP cholestenol delta-isomerase): ISO from SMPDB; ISO PMID:12668600
- FDFT1 (farnesyl-diphosphate farnesyltransferase 1): ISO from SMPDB; ISO PMID:16440058; ISO PMID:16876788
- FDPS (farnesyl diphosphate synthase): ISO from SMPDB; ISO PMID:16876788
- HMGCR (3-hydroxy-3-methylglutaryl-CoA reductase): ISO from SMPDB; ISO PMID:16876788
- HMGCS1 (3-hydroxy-3-methylglutaryl-CoA synthase 1): ISO from SMPDB; ISO PMID:16876788
- IDI1 (isopentenyl-diphosphate delta isomerase 1): ISO from SMPDB; ISO PMID:16876788
- LBR (lamin B receptor): ISO PMID:12668600
- LSS (lanosterol synthase): ISO from SMPDB; ISO PMID:1429550; ISO PMID:16876788
- MVD (mevalonate diphosphate decarboxylase): ISO from SMPDB; ISO PMID:16876788
- MVK (mevalonate kinase): ISO from SMPDB; ISO PMID:16876788
- NSDHL (NAD(P) dependent 3-beta-hydroxysteroid dehydrogenase NSDHL): ISO from SMPDB; ISO PMID:12668600
- PMVK (phosphomevalonate kinase): ISO from SMPDB; ISO PMID:16876788
- SC5D (sterol-C5-desaturase): ISO from SMPDB; ISO PMID:12668600; ISO PMID:7961720
- SQLE (squalene epoxidase): ISO from SMPDB; ISO PMID:16876788

Genes annotated directly: ISO from SMPDB (6):
GGPS1, HSD17B7, LIPA, MSMO1, SOAT1, TM7SF2

Pathway: cholesterol biosynthetic pathway
Those metabolic reactions involved in the synthesis of cholesterol, an essential sterol component of mammalian cell membrane. Cholesterol is the precursor of all steroid hormones.
Identifier: PW:0000454
Parent terms: is a steroid biosynthetic pathway; is a cholesterol metabolic pathway
